One subsystem of Minicystis-rosea (paromita98/RECONSTRUCTION-OF-GENOME-SCALE-METABOLIC-MODEL), a genome-scale metabolic model of Minicystis rosea: 14 reactions and 12 genes.

1. 4-hydroxybenzaldehyde:NAD+ oxidoreductase, EC 1.2.1.28
   H2O + NAD + p-Hydroxybenzaldehyde <-> 2 H+ + NADH + 4-Hydroxybenzoate  (cytosol)
   Genes: NZ_CP016211_1_13020387_13018873 or NZ_CP016211_1_15517310_15515865 or NZ_CP016211_1_6107594_6108952 or NZ_CP016211_1_6728941_6727532

2. Aromatic alcohol:NAD+ oxidoreductase, EC 1.1.1.90
   NAD + Phenylcarbinol <-> H+ + NADH + Benzaldehyde  (cytosol)
   Genes: NZ_CP016211_1_13302385_13303479

3. Benzaldehyde:NAD+ oxidoreductase, EC 1.2.1.29
   H2O + NAD + Benzaldehyde <-> 2 H+ + NADH + Benzoate  (cytosol)
   Genes: NZ_CP016211_1_15517310_15515865 or NZ_CP016211_1_2927564_2926212 or NZ_CP016211_1_3965251_3966504 or NZ_CP016211_1_6107717_6108952 or NZ_CP016211_1_6728974_6727532

4. cyclohexanol:NAD+ oxidoreductase, EC 1.1.1.90
   H+ + NADH + Cyclohexanone <-> NAD + Hexalin  (cytosol)
   Genes: NZ_CP016211_1_13302385_13303479

5. Phenylethylalcohol:NAD+ oxidoreductase, EC 1.1.1.90
   NAD + 2-phenylethanol <-> H+ + NADH + alpha-Tolualdehyde  (cytosol)
   Genes: NZ_CP016211_1_3667514_3666414

6. 4-Hydroxyphenylethanol:NAD+ oxidoreductase, EC 1.1.1.90
   NAD + Tyrosol <-> H+ + NADH + 4-Hydroxyphenylacetaldehyde  (cytosol)
   Genes: NZ_CP016211_1_3667514_3666414

7. p-Cumic alcohol:NAD+ oxidoreductase, EC 1.1.1.90
   NAD + p-Cumic alcohol <-> H+ + NADH + Cuminaldehyde  (cytosol)
   Genes: NZ_CP016211_1_13302385_13303479

8. 4-Methylbenzyl alcohol:NAD+ oxidoreductase, EC 1.1.1.90
   NAD + 4-Tolylcarbinol <-> H+ + NADH + p-Tolualdehyde  (cytosol)
   Genes: NZ_CP016211_1_13302385_13303479

9. p-Methylbenzaldehyde:NADP+ oxidoreductase, EC 1.2.1.7
   H2O + NADP + p-Tolualdehyde <-> 2 H+ + NADPH + Toluate  (cytosol)
   Genes: NZ_CP016211_1_15299171_15297720 or NZ_CP016211_1_15517310_15515865 or NZ_CP016211_1_2847143_2848453 or NZ_CP016211_1_3965251_3966504 or NZ_CP016211_1_6107594_6108952

10. Benzyl alcohol dehydrogenase, EC 1.1.1.90
   NAD + 3-methylbenzylalcohol <-> H+ + NADH + m-Tolualdehyde  (cytosol)
   Genes: NZ_CP016211_1_13302385_13303479

11. rxn03935, EC 1.2.1.7
   H2O + NADP + m-Tolualdehyde <-> 2 H+ + NADPH + m-toluate  (cytosol)
   Genes: NZ_CP016211_1_15299171_15297720 or NZ_CP016211_1_15517310_15515865 or NZ_CP016211_1_2847143_2848453 or NZ_CP016211_1_3965251_3966504 or NZ_CP016211_1_6107594_6108952

12. rxn03650, EC 1.1.1.90
   NAD + 2-Methylbenzyl alcohol <-> H+ + NADH + o-Tolualdehyde  (cytosol)
   Genes: NZ_CP016211_1_13302385_13303479

13. rxn03934, EC 1.2.1.7
   H2O + NADP + o-Tolualdehyde <-> 2 H+ + NADPH + o-Toluate  (cytosol)
   Genes: NZ_CP016211_1_15299171_15297720 or NZ_CP016211_1_15517310_15515865 or NZ_CP016211_1_2847143_2848453 or NZ_CP016211_1_3965251_3966504 or NZ_CP016211_1_6107594_6108952

14. 3-hydroxybenzaldehyde:NAD+ oxidoreductase, EC 1.2.1.28
   H2O + NAD + 3-Hydroxybenzaldehyde <-> 2 H+ + NADH + 3-Hydroxybenzoate  (cytosol)
   Genes: NZ_CP016211_1_13020387_13018873 or NZ_CP016211_1_15517310_15515865 or NZ_CP016211_1_6107594_6108952 or NZ_CP016211_1_6728941_6727532

Genes: NZ_CP016211_1_13020387_13018873, NZ_CP016211_1_15517310_15515865, NZ_CP016211_1_6107594_6108952, NZ_CP016211_1_6728941_6727532, NZ_CP016211_1_2927564_2926212, NZ_CP016211_1_3965251_3966504, NZ_CP016211_1_6107717_6108952, NZ_CP016211_1_6728974_6727532, NZ_CP016211_1_13302385_13303479, NZ_CP016211_1_3667514_3666414, NZ_CP016211_1_15299171_15297720, NZ_CP016211_1_2847143_2848453

Subsystem: 1,4-dimethylbenzene degradation to 4-methylbenzoate